# MIRBASE_MIR7502

Organism: Gossypium raimondii
Source: PlantGSEA

Predicted targets of miR7502

Genes (179):
Gorai.001G013500, Gorai.001G015400, Gorai.001G026400, Gorai.001G053500, Gorai.001G062300, Gorai.001G068300, Gorai.001G082500, Gorai.001G095400, Gorai.001G104600, Gorai.001G216700, Gorai.001G261600, Gorai.001G269600, Gorai.002G011900, Gorai.002G016600, Gorai.002G053100, Gorai.002G100800, Gorai.002G103600, Gorai.002G140900, Gorai.002G170800, Gorai.002G188000, Gorai.002G191800, Gorai.002G233500, Gorai.002G259600, Gorai.003G003100, Gorai.003G004700,
Gorai.003G009500, Gorai.003G014500, Gorai.003G025500, Gorai.003G074200, Gorai.003G099800, Gorai.003G118600, Gorai.003G140100, Gorai.003G157100, Gorai.003G175900, Gorai.003G180000, Gorai.003G183400, Gorai.003G185400, Gorai.004G011100, Gorai.004G013000, Gorai.004G014100, Gorai.004G014200, Gorai.004G017100, Gorai.004G024500, Gorai.004G024900, Gorai.004G081200, Gorai.004G094400, Gorai.004G096000, Gorai.004G162900, Gorai.004G167800, Gorai.004G168800,
Gorai.004G187900, Gorai.004G217600, Gorai.004G222000, Gorai.004G274200, Gorai.004G274800, Gorai.004G275100, Gorai.004G282900, Gorai.005G005900, Gorai.005G015600, Gorai.005G041700, Gorai.005G114300, Gorai.005G125400, Gorai.005G139100, Gorai.005G148400, Gorai.005G165000, Gorai.005G236800, Gorai.005G241200, Gorai.005G242500, Gorai.005G252200, Gorai.005G255600, Gorai.005G258400, Gorai.005G260300, Gorai.006G004700, Gorai.006G005500, Gorai.006G006400,
Gorai.006G008500, Gorai.006G009900, Gorai.006G010400, Gorai.006G028500, Gorai.006G029000, Gorai.006G048200, Gorai.006G063300, Gorai.006G079300, Gorai.006G102900, Gorai.006G113400, Gorai.006G154500, Gorai.006G255000, Gorai.006G255500, Gorai.006G256100, Gorai.006G266200, Gorai.006G267300, Gorai.007G012700, Gorai.007G019000, Gorai.007G040300, Gorai.007G071500, Gorai.007G078100, Gorai.007G138600, Gorai.007G208400, Gorai.007G257400, Gorai.007G258000,
Gorai.007G307400, Gorai.007G335600, Gorai.007G348800, Gorai.007G361700, Gorai.007G370900, Gorai.008G038600, Gorai.008G055000, Gorai.008G108000, Gorai.008G110700, Gorai.008G115000, Gorai.008G115100, Gorai.008G115500, Gorai.008G120100, Gorai.008G125600, Gorai.008G133600, Gorai.008G275500, Gorai.008G277900, Gorai.008G294100, Gorai.009G015600, Gorai.009G260800, Gorai.009G275000, Gorai.009G279600, Gorai.009G413200, Gorai.009G454500, Gorai.010G005800,
Gorai.010G007100, Gorai.010G007200, Gorai.010G007600, Gorai.010G009300, Gorai.010G010500, Gorai.010G011700, Gorai.010G026100, Gorai.010G035400, Gorai.010G035800, Gorai.010G053200, Gorai.010G096200, Gorai.010G203000, Gorai.010G219800, Gorai.010G235100, Gorai.010G235500, Gorai.010G236800, Gorai.010G239400, Gorai.010G240600, Gorai.010G243200, Gorai.010G250300, Gorai.010G255200, Gorai.011G003400, Gorai.011G009700, Gorai.011G011600, Gorai.011G021800,
Gorai.011G045000, Gorai.011G069100, Gorai.011G142400, Gorai.011G156700, Gorai.011G165100, Gorai.011G186100, Gorai.011G244700, Gorai.011G245200, Gorai.012G002500, Gorai.012G035100, Gorai.012G037400, Gorai.012G042700, Gorai.012G056500, Gorai.012G108100, Gorai.012G154200, Gorai.012G154900, Gorai.012G159000, Gorai.012G174400, Gorai.012G181200, Gorai.013G004300, Gorai.013G023600, Gorai.013G023700, Gorai.013G111900, Gorai.013G114700, Gorai.013G121200,
Gorai.013G247300, Gorai.013G261900, Gorai.N000100, Gorai.N025500
